Fatty acid biosynthesis in Gymnopilus dilepis

Class: Lipid metabolism. Proteins placed by automatic annotation (unreviewed entries).

Member: very-long-chain (3R)-3-hydroxyacyl-CoA dehydratase (EC 4.2.1.134). Genes: CVT26_015719 (A0A409VFI2)
  a very-long-chain (3R)-3-hydroxyacyl-CoA = a very-long-chain (2E)-enoyl-CoA + H2O [RHEA:45812]
Member: very-long-chain 3-oxoacyl-CoA reductase (EC 1.1.1.330). Genes: CVT26_008177 (A0A409XX39)
  a very-long-chain (3R)-3-hydroxyacyl-CoA + NADP(+) = a very-long-chain 3-oxoacyl-CoA + NADPH + H(+) [RHEA:48680]
